Glycolysis in Cettia cetti

Class: Carbohydrate degradation. Proteins placed by automatic annotation (unreviewed entries).

Sub-pathway: D-glyceraldehyde 3-phosphate and glycerone phosphate from D-glucose
Step 1 of 4: hexokinase (EC 2.7.1.1); glucokinase (EC 2.7.1.2). Genes: Hk3 (CETCET_R01834, A0A7L3QQS8)
  D-glucose + ATP = D-glucose 6-phosphate + ADP + H(+) [RHEA:17825]
  a D-hexose + ATP = a D-hexose 6-phosphate + ADP + H(+) [RHEA:22740]
Step 1 of 4: hexokinase (EC 2.7.1.1); glucokinase (EC 2.7.1.2). Genes: Hk1_0 (CETCET_R07931, A0A7L3QBW8), Hk1_1 (CETCET_R09256, A0A7L3QR23), Hk2 (CETCET_R06106, A0A7L3QSW4)
  D-glucose + ATP = D-glucose 6-phosphate + ADP + H(+) [RHEA:17825]
  a D-hexose + ATP = a D-hexose 6-phosphate + ADP + H(+) [RHEA:22740]
  D-fructose + ATP = D-fructose 6-phosphate + ADP + H(+) [RHEA:16125]
Step 1 of 4: hexokinase (EC 2.7.1.1); glucokinase (EC 2.7.1.2); mannokinase (EC 2.7.1.7). Genes: Gck (CETCET_R09191, A0A7L3Q310)
  D-glucose + ATP = D-glucose 6-phosphate + ADP + H(+) [RHEA:17825]
  a D-hexose + ATP = a D-hexose 6-phosphate + ADP + H(+) [RHEA:22740]
  D-fructose + ATP = D-fructose 6-phosphate + ADP + H(+) [RHEA:16125]
  D-mannose + ATP = D-mannose 6-phosphate + ADP + H(+) [RHEA:11028]
Step 2 of 4: glucose-6-phosphate isomerase (EC 5.3.1.9). Genes: Gpi (CETCET_R13334, A0A7L3QQJ0)
  alpha-D-glucose 6-phosphate = beta-D-fructose 6-phosphate [RHEA:11816]
Step 3 of 4: 6-phosphofructokinase (EC 2.7.1.11). Genes: Pfkl_0 (CETCET_R12183, A0A7L3QAT0), Pfkm (CETCET_R12182, A0A7L3QB81), Pfkp (CETCET_R04723, A0A7L3QDT7), Pfkl_1 (CETCET_R01820, A0A7L3RAH3)
  beta-D-fructose 6-phosphate + ATP = beta-D-fructose 1,6-bisphosphate + ADP + H(+) [RHEA:16109]
Step 4 of 4: fructose-bisphosphate aldolase (EC 4.1.2.13). Genes: Aldob (CETCET_R09142, A0A7L3Q800), Aldoc (CETCET_R00311, A0A7L3QAI4)
  beta-D-fructose 1,6-bisphosphate = D-glyceraldehyde 3-phosphate + dihydroxyacetone phosphate [RHEA:14729]

Sub-pathway: D-glyceraldehyde 3-phosphate from glycerone phosphate
Step 1 of 1: triose-phosphate isomerase (EC 5.3.1.1); methylglyoxal synthase (EC 4.2.3.3). Genes: Tpi1 (CETCET_R12381, A0A7L3PZT5)
  D-glyceraldehyde 3-phosphate = dihydroxyacetone phosphate [RHEA:18585]
  dihydroxyacetone phosphate = methylglyoxal + phosphate [RHEA:17937]

Sub-pathway: pyruvate from D-glyceraldehyde 3-phosphate
Step 1 of 5: glyceraldehyde-3-phosphate dehydrogenase (phosphorylating) (EC 1.2.1.12); glyceraldehyde-3-phosphate dehydrogenase (NAD(P)(+)) (phosphorylating) (EC 1.2.1.59). Genes: Gapdh (CETCET_R07418, A0A7L3QVL4)
  D-glyceraldehyde 3-phosphate + phosphate + NAD(+) = (2R)-3-phospho-glyceroyl phosphate + NADH + H(+) [RHEA:10300]
  S-nitroso-L-cysteinyl-[GAPDH] + L-cysteinyl-[protein] = L-cysteinyl-[GAPDH] + S-nitroso-L-cysteinyl-[protein] [RHEA:66684]
Step 2 of 5: phosphoglycerate kinase (EC 2.7.2.3). Genes: Pgk (CETCET_R01656, A0A7L3QW32)
  (2R)-3-phosphoglycerate + ATP = (2R)-3-phospho-glyceroyl phosphate + ADP [RHEA:14801]
Step 4 of 5: phosphopyruvate hydratase (EC 4.2.1.11). Genes: Eno1 (CETCET_R07823, A0A7L3QAS3), Eno4 (CETCET_R11546, A0A7L3QHF3)
  (2R)-2-phosphoglycerate = phosphoenolpyruvate + H2O [RHEA:10164]
Step 5 of 5: pyruvate kinase (EC 2.7.1.40). Genes: Pkm (CETCET_R12045, A0A7L3QI62)
  pyruvate + ATP = phosphoenolpyruvate + ADP + H(+) [RHEA:18157]

Not placed at a step:
Other members. Genes: Eno2 (CETCET_R07958, A0A7L3QUM8), Aldoa (CETCET_R16064, A0A7L3QVE8)
